S-adenosylmethioninamine biosynthesis in Thermincola carboxydiphila

Class: Amine and polyamine biosynthesis. Proteins placed by automatic annotation (unreviewed entries).

Sub-pathway: S-adenosylmethioninamine from S-adenosyl-L-methionine
Step 1 of 1: adenosylmethionine decarboxylase (EC 4.1.1.50). Genes: speH (Tfer_0335, A0A0L6W4Z6)
  S-adenosyl-L-methionine + H(+) = S-adenosyl 3-(methylsulfanyl)propylamine + CO2 [RHEA:15981]
